Pathway: Efferocytosis - Galleria mellonella (greater wax moth)
KEGG pathway gmw04148
Organism: Galleria mellonella (greater wax moth) (Eukaryotes > Animals > Insects > Lepidoptera)
Derived from the reference map by orthology, which does not show that the pathway is active here.
Only part of this genome's gene assignments is listed here.
Class: Cellular Processes > Transport and catabolism

## Interactions and regulation (reference wiring, genes placed by orthology)
Key: -> activation, -| inhibition, => induced expression, =| repressed expression, --- binding, -+- dissociation, ..> indirect effect, -/- lost interaction, ... state change.
113514317 [ANO4] ... Phosphatidylserine
113511003 [XKR4_6_7] ... Phosphatidylserine
ATP8A/113512774 [ATP11] ... Phosphatidylserine
Crt --- LRP1
LRP1 --- ced-6
ced-6 -> Mtl group (Mtl, RhoL, 113511733 [RAC1], 113514198 [RAC1])
drpr --- ced-6
hop phosphorylates rl
Dsor1 phosphorylates rl
rl => SERCA (indirect effect)
SERCA -| CaMKII (indirect effect)
CaMKII phosphorylates P38mapk
P38mapk phosphorylates MAPk-Ak2
Crk -> mbc (binding/association)
mbc -> Mtl group
Ced-12 --- mbc
Rab5 --- Vps8 group (Vps8, Vps11, Vps16A, dor, car)
Mkp3 -| rl
Vps11 group (Vps11, Vps16A, dor, car, Vps39, lt) --- Rab7

## Genes
113522910: lipase 3-like [K01052; EC 3.1.1.13]
arg (113510429): arginase [K01476; EC 3.5.3.1]
113511219: ornithine decarboxylase [K01581; EC 4.1.1.17]
Dsor1 (113510599): mitogen-activated protein kinase kinase 1 [K04368; EC 2.7.12.2]
rl (113517601): mitogen-activated protein kinase ERK-A [K04371; EC 2.7.11.24]
113511733: ras-related C3 botulinum toxin substrate 1 [K04392]
113514198: ras-related C3 botulinum toxin substrate 1-like [K04392]
Mtl (113518753): ras-related C3 botulinum toxin substrate 1 [K04392]
RhoL (113522456): ras-like GTP-binding protein RhoL [K04392]
Crk (113509271): C-crk adapter molecule crk [K04438]
P38mapk (113518077): p38 MAP kinase [K04441; EC 2.7.11.24]
MAPk-Ak2 (113515814): mitogen-activated protein kinase-activated protein kinase 2 [K04443; EC 2.7.11.1]
hop (113521758): Janus kinase 2 [K04447; EC 2.7.10.2]
Mkp3 (113511794): dual specificity protein phosphatase [K04459; EC 3.1.3.16, 3.1.3.48]
CaMKII (113511666): calcium/calmodulin-dependent protein kinase (CaM kinase) II [K04515; EC 2.7.11.17]
LRP1 (113511295): low-density lipoprotein receptor-related protein 1 (alpha-2-macroglobulin receptor) [K04550]
113521179: sphingosine kinase [K04718; EC 2.7.1.91]
Fak (113511153): focal adhesion kinase 1 [K05725; EC 2.7.10.2]
SERCA (113517569): P-type Ca2+ transporter type 2A [K05853; EC 7.2.2.10]
CrebB (113517220): cyclic AMP-responsive element-binding protein 1 [K05870]
Tace (113510798): disintegrin and metalloproteinase domain-containing protein 17 [K06059; EC 3.4.24.86]
113510437: lysophospholipase III [K06129; EC 3.1.1.5]
Rab14 (113516886): ras-related protein Rab-14 [K07881]
Rab5 (113518641): ras-related protein Rab-5B isoform X1 [K07888]
Rab7 (113522588): ras-related protein Rab-7a [K07897; EC 3.6.5.2]
Crt (113511933): calreticulin [K08057]
113519898: hypoxia-inducible factor 1 alpha [K08268]
whd (113519534): carnitine O-palmitoyltransferase 1, liver isoform [K08765; EC 2.3.1.21]
tgo (113518073): aryl hydrocarbon receptor nuclear translocator [K09097]
exd (113522841): pre-B-cell leukemia transcription factor 1 [K09355]
Ced-12 (113512437): engulfment and cell motility protein 1 [K12366]
mbc (113513816): dedicator of cytokinesis protein 1 [K13708]
ATP8A (113517711): phospholipid-transporting ATPase [K14802; EC 7.6.2.1]
iPLA2-VIA (113521192): calcium-independent phospholipase A2 [K16343; EC 3.1.1.4]
113514317: anoctamin-4 isoform X1 [K19499]
Vps8 (113521171): vacuolar protein sorting-associated protein 8 [K20178]
Vps11 (113516235): vacuolar protein sorting-associated protein 11 [K20179]
Vps16A (113519053): vacuolar protein sorting-associated protein 16 [K20180]
dor (113513921): vacuolar protein sorting-associated protein 18 [K20181]
car (113514137): vacuolar protein sorting-associated protein 33A [K20182]
Vps39 (113512828): Vam6/Vps39-like protein vacuolar protein sorting-associated protein 39 [K20183]
lt (113515835): vacuolar protein sorting-associated protein 41 [K20184]
ced-6 (113515262): PTB domain-containing engulfment adapter protein 1 [K23285]
drpr (113515703): multiple epidermal growth factor-like domains protein 10/11 [K24068]
113511003: XK-related protein 4/6/7 [K26811]
113512774: phospholipid-transporting ATPase [K26934; EC 7.6.2.1]
